Flp/Tad pili in Anaerotruncus colihominis VE303-02

Genome GCF_023008305.1 (Clostridia); 5 of 12 orthologous groups present.

- CpaB, Flp/Tad pilus assembly protein CpaB/RcpC (COG3745): K5I23_RS02165 (WP_006874017.1, 281 aa), K5I23_RS11095 (WP_024729871.1, 281 aa)
- CpaF, Flp/Tad pilus assembly ATPase CpaF/TadA (COG4962): K5I23_RS11080 (WP_024729868.1, 476 aa)
- TadB, Flp/Tad pilus assembly platform protein TadB (COG4965): K5I23_RS11075 (WP_024729867.1, 310 aa)
- TadC, Flp/Tad pilus assembly platform protein TadC (COG2064): K5I23_RS11070 (WP_024729866.1, 292 aa)
- TadD, Flp/Tad pilus assembly pilotin TadD, contains TPR repeats (COG5010): K5I23_RS06165 (WP_024731268.1, 278 aa)
Not found in this genome: CpaA (COG4960), CpaC (COG4964), CpaE (COG4963), Flp (COG3847), RcpB (COG6008), TadE (COG4961), TadF (COG6007)
